A KEGG organism pathway
Organism: Arboribacterium acericorticis IAD-21
Derived from the reference map by orthology, which does not show that the pathway is active here.
Only part of this genome's gene assignments is listed here.

## Reactions
Acetate <=> Acetyl adenylate. ATP + Acetate <=> Diphosphate + Acetyl adenylate (R00316, EC 6.2.1.1). Catalysed by acetyl-CoA synthetase: acsA (IAD21_02389).
Acetyl adenylate <=> Acetyl-CoA. Acetyl adenylate + CoA <=> AMP + Acetyl-CoA (R00236, EC 6.2.1.1). Catalysed by acetyl-CoA synthetase: acsA.
Pyruvate => Oxaloacetate. ATP + Pyruvate + HCO3- <=> ADP + Orthophosphate + Oxaloacetate (R00344, EC 6.4.1.1). Catalysed by pyruvate carboxylase: cfiB (IAD21_04127).
(S)-Malate <=> Fumarate. (S)-Malate <=> Fumarate + H2O (R01082, EC 4.2.1.2). Catalysed by fumarate hydratase, class II: fumC (IAD21_00066).

The pathway described above: Pyruvate metabolism - Arboribacterium acericorticis IAD-21
KEGG pathway aacr00620
Class: Metabolism > Carbohydrate metabolism
